Polyprenyl Metabolism in Acidithiobacillus ferrooxidans ATCC 23270
Subsystem of EMBL GEMs Acidithiobacillus ferrooxidans ATCC 23270, a genome-scale metabolic model of Acidithiobacillus ferrooxidans ATCC 23270. It holds 3 reactions and 2 genes.
The model file names no subsystems; reactions are grouped by the subsystem or pathway that their identifiers have in BiGG, VMH, KEGG or MetaCyc, so a group may be only a fragment of its pathway.

1. Decaprenyl synthase, EC 2.5.1.91
   Farnesyl diphosphate + 7 Isopentenyl diphosphate -> 7 Diphosphate + All trans Decaprenyl diphosphate  (cytosol)
   Genes: AFE_RS06760

2. Undecaprenyl-diphosphate synthase
   Isopentenyl diphosphate + All trans Decaprenyl diphosphate -> Diphosphate + Undecaprenyl diphosphate  (cytosol)
   Genes: AFE_RS06760

3. 2C-methyl-D-erythritol 2,4 cyclodiphosphate dehydratase
   2-C-methyl-D-erythritol 2,4-cyclodiphosphate + H+ -> 1-hydroxy-2-methyl-2-(E)-butenyl 4-diphosphate + H2O  (cytosol)
   Genes: ispG